Glycerophospholipid metabolism in Succinispira mobilis DSM 6222
Subsystem of EMBL GEMs Succinispira mobilis DSM 6222, a genome-scale metabolic model of Succinispira mobilis DSM 6222. It holds 88 reactions and 8 genes.
The model file names no subsystems; reactions are grouped by the subsystem or pathway that their identifiers have in BiGG, VMH, KEGG or MetaCyc, so a group may be only a fragment of its pathway.

1. Acyl-(acyl carrier protein):phosphate acyltransferase (C12:0) (ACPPAT120)
   Dodecanoyl-ACP (n-C12:0ACP) + H+ + Phosphate → Acyl carrier protein + Dodecanoly-phosphate (n-C12:0)  (cytosol)
   Genes: WP_019879479.1

2. Acyl-phosphate:glycerol-3-phosphate acyltransferase (C12:0) (APG3PAT120)
   Dodecanoly-phosphate (n-C12:0) + Glycerol 3-phosphate → 1-dodecanoyl-sn-glycerol 3-phosphate + H+ + Phosphate  (cytosol)
   Genes: WP_019879315.1

3. 1-tetradecanoyl-sn-glycerol 3-phosphate O-acyltransferase (n-C12:0) (AGPAT120), EC 2.3.1.51
   1-dodecanoyl-sn-glycerol 3-phosphate + Dodecanoyl-ACP (n-C12:0ACP) → Acyl carrier protein + 1,2-didodecanoyl-sn-glycerol 3-phosphate  (cytosol)
   Genes: WP_051084555.1

4. CDP-diacylglycerol synthetase (n-C12:0) (DASYN120), EC 2.7.7.41
   CTP + H+ + 1,2-didodecanoyl-sn-glycerol 3-phosphate → CDP-1,2-didodecanoylglycerol + Diphosphate  (cytosol)
   Genes: WP_019879611.1 or WP_083938686.1

5. Phosphatidylserine syntase (n-C12:0) (PSSA120), EC 2.7.8.8
   CDP-1,2-didodecanoylglycerol + L-Serine → CMP + H+ + Phosphatidylserine (didodecanoyl, n-C12:0)  (cytosol)
   Genes: WP_019879671.1

6. Phosphatidylserine decarboxylase (n-C12:0) (PSD120), EC 4.1.1.65
   H+ + Phosphatidylserine (didodecanoyl, n-C12:0) → CO2 + Phosphatidylethanolamine (didodecanoyl, n-C12:0)  (cytosol)
   Genes: WP_019879669.1

7. Acyl-(acyl carrier protein):phosphate acyltransferase (C14:0) (ACPPAT140)
   H+ + Myristoyl-ACP (n-C14:0ACP) + Phosphate → Acyl carrier protein + Tetradecanoyl-phosphate (n-C14:0)  (cytosol)
   Genes: WP_019879479.1

8. Acyl-phosphate:glycerol-3-phosphate acyltransferase (C14:0) (APG3PAT140)
   Glycerol 3-phosphate + Tetradecanoyl-phosphate (n-C14:0) → 1-tetradecanoyl-sn-glycerol 3-phosphate + H+ + Phosphate  (cytosol)
   Genes: WP_019879315.1

9. 1-tetradecanoyl-sn-glycerol 3-phosphate O-acyltransferase (n-C14:0) (AGPAT140), EC 2.3.1.51
   1-tetradecanoyl-sn-glycerol 3-phosphate + Myristoyl-ACP (n-C14:0ACP) → Acyl carrier protein + 1,2-ditetradecanoyl-sn-glycerol 3-phosphate  (cytosol)
   Genes: WP_051084555.1

10. CDP-diacylglycerol synthetase (n-C14:0) (DASYN140), EC 2.7.7.41
   CTP + H+ + 1,2-ditetradecanoyl-sn-glycerol 3-phosphate → CDP-1,2-ditetradecanoylglycerol + Diphosphate  (cytosol)
   Genes: WP_019879611.1 or WP_083938686.1

11. Phosphatidylserine syntase (n-C14:0) (PSSA140)
   CDP-1,2-ditetradecanoylglycerol + L-Serine → CMP + H+ + Phosphatidylserine (ditetradecanoyl, n-C14:0)  (cytosol)
   Genes: WP_019879671.1

12. Phosphatidylserine decarboxylase (n-C14:0) (PSD140)
   H+ + Phosphatidylserine (ditetradecanoyl, n-C14:0) → CO2 + Phosphatidylethanolamine (ditetradecanoyl, n-C14:0)  (cytosol)
   Genes: WP_019879669.1

13. Acyl-(acyl carrier protein):phosphate acyltransferase (C14:1) (ACPPAT141)
   H+ + Phosphate + Cis-tetradec-7-enoyl-[acyl-carrier protein] (n-C14:1) → Acyl carrier protein + Tetradecanoyl-phosphate (n-C14:1)  (cytosol)
   Genes: WP_019879479.1

14. Acyl-phosphate:glycerol-3-phosphate acyltransferase (C14:1) (APG3PAT141)
   Glycerol 3-phosphate + Tetradecanoyl-phosphate (n-C14:1) → 1-tetradec-7-enoyl-sn-glycerol 3-phosphate + H+ + Phosphate  (cytosol)
   Genes: WP_019879315.1

15. 1-tetradec-7-enoyl-sn-glycerol 3-phosphate O-acyltransferase (n-C14:1) (AGPAT141), EC 2.3.1.51
   1-tetradec-7-enoyl-sn-glycerol 3-phosphate + Cis-tetradec-7-enoyl-[acyl-carrier protein] (n-C14:1) → Acyl carrier protein + 1,2-ditetradec-7-enoyl-sn-glycerol 3-phosphate  (cytosol)
   Genes: WP_051084555.1

16. CDP-diacylglycerol synthetase (n-C14:1) (DASYN141), EC 2.7.7.41
   CTP + H+ + 1,2-ditetradec-7-enoyl-sn-glycerol 3-phosphate → CDP-1,2-ditetradec-7-enoylglycerol + Diphosphate  (cytosol)
   Genes: WP_083938686.1

17. Phosphatidylserine syntase (n-C14:1) (PSSA141)
   CDP-1,2-ditetradec-7-enoylglycerol + L-Serine → CMP + H+ + Phosphatidylserine (ditetradec-7-enoyl, n-C14:1)  (cytosol)
   Genes: WP_019879671.1

18. Phosphatidylserine decarboxylase (n-C14:1) (PSD141)
   H+ + Phosphatidylserine (ditetradec-7-enoyl, n-C14:1) → CO2 + Phosphatidylethanolamine (ditetradec-7-enoyl, n-C14:1)  (cytosol)
   Genes: WP_019879669.1

19. Acyl-(acyl carrier protein):phosphate acyltransferase (C16:0) (ACPPAT160)
   H+ + Palmitoyl-ACP (n-C16:0ACP) + Phosphate → Acyl carrier protein + Hexadecanoyl-phosphate (n-C16:0)  (cytosol)
   Genes: WP_019879479.1

20. Acyl-phosphate:glycerol-3-phosphate acyltransferase (C16:0) (APG3PAT160)
   Glycerol 3-phosphate + Hexadecanoyl-phosphate (n-C16:0) → 1-hexadecanoyl-sn-glycerol 3-phosphate + H+ + Phosphate  (cytosol)
   Genes: WP_019879315.1

21. 1-hexadecanoyl-sn-glycerol 3-phosphate O-acyltransferase (n-C16:0) (AGPAT160), EC 2.3.1.51
   1-hexadecanoyl-sn-glycerol 3-phosphate + Palmitoyl-ACP (n-C16:0ACP) → Acyl carrier protein + 1,2-dihexadecanoyl-sn-glycerol 3-phosphate  (cytosol)
   Genes: WP_051084555.1

22. CDP-diacylglycerol synthetase (n-C16:0) (DASYN160), EC 2.7.7.41
   CTP + H+ + 1,2-dihexadecanoyl-sn-glycerol 3-phosphate → CDP-1,2-dihexadecanoylglycerol + Diphosphate  (cytosol)
   Genes: WP_019879611.1 or WP_083938686.1

23. Phosphatidylserine syntase (n-C16:0) (PSSA160), EC 2.7.8.8
   CDP-1,2-dihexadecanoylglycerol + L-Serine → CMP + H+ + Phosphatidylserine (dihexadecanoyl, n-C16:0)  (cytosol)
   Genes: WP_019879671.1

24. Phosphatidylserine decarboxylase (n-C16:0) (PSD160), EC 4.1.1.65
   H+ + Phosphatidylserine (dihexadecanoyl, n-C16:0) → CO2 + Phosphatidylethanolamine (dihexadecanoyl, n-C16:0)  (cytosol)
   Genes: WP_019879669.1

25. Acyl-(acyl carrier protein):phosphate acyltransferase (C16:1) (ACPPAT161)
   H+ + Cis-hexadec-9-enoyl-[acyl-carrier protein] (n-C16:1) + Phosphate → Acyl carrier protein + Hexadecanoyl-phosphate (n-C16:1)  (cytosol)
   Genes: WP_019879479.1

26. Acyl-phosphate:glycerol-3-phosphate acyltransferase (C16:1) (APG3PAT161)
   Glycerol 3-phosphate + Hexadecanoyl-phosphate (n-C16:1) → 1-hexadec-9-enoyl-sn-glycerol 3-phosphate + H+ + Phosphate  (cytosol)
   Genes: WP_019879315.1

27. 1-hexadec-7-enoyl-sn-glycerol 3-phosphate O-acyltransferase (n-C16:1) (AGPAT161), EC 2.3.1.51
   1-hexadec-9-enoyl-sn-glycerol 3-phosphate + Cis-hexadec-9-enoyl-[acyl-carrier protein] (n-C16:1) → Acyl carrier protein + 1,2-dihexadec-9-enoyl-sn-glycerol 3-phosphate  (cytosol)
   Genes: WP_051084555.1

28. CDP-diacylglycerol synthetase (n-C16:1) (DASYN161), EC 2.7.7.41
   CTP + H+ + 1,2-dihexadec-9-enoyl-sn-glycerol 3-phosphate → CDP-1,2-dihexadec-9-enoylglycerol + Diphosphate  (cytosol)
   Genes: WP_019879611.1 or WP_083938686.1

29. Phosphatidylserine syntase (n-C16:1) (PSSA161), EC 2.7.8.8
   CDP-1,2-dihexadec-9-enoylglycerol + L-Serine → CMP + H+ + Phosphatidylserine (dihexadec-9-enoyl, n-C16:1)  (cytosol)
   Genes: WP_019879671.1

30. Phosphatidylserine decarboxylase (n-C16:1) (PSD161), EC 4.1.1.65
   H+ + Phosphatidylserine (dihexadec-9-enoyl, n-C16:1) → CO2 + Phosphatidylethanolamine (dihexadec-9enoyl, n-C16:1)  (cytosol)
   Genes: WP_019879669.1

31. Acyl-(acyl carrier protein):phosphate acyltransferase (C18:0) (ACPPAT180)
   H+ + Octadecanoyl-ACP (n-C18:0ACP) + Phosphate → Acyl carrier protein + Octadecanoyl-phosphate (n-C18:0)  (cytosol)
   Genes: WP_019879479.1

32. Acyl-phosphate:glycerol-3-phosphate acyltransferase (C18:0) (APG3PAT180)
   Glycerol 3-phosphate + Octadecanoyl-phosphate (n-C18:0) → 1-octadecanoyl-sn-glycerol 3-phosphate + H+ + Phosphate  (cytosol)
   Genes: WP_019879315.1

33. 1-octadecanoyl-sn-glycerol 3-phosphate O-acyltransferase (n-C18:0) (AGPAT180), EC 2.3.1.51
   1-octadecanoyl-sn-glycerol 3-phosphate + Octadecanoyl-ACP (n-C18:0ACP) → Acyl carrier protein + 1,2-dioctadecanoyl-sn-glycerol 3-phosphate  (cytosol)
   Genes: WP_051084555.1

34. CDP-diacylglycerol synthetase (n-C18:0) (DASYN180), EC 2.7.7.41
   CTP + H+ + 1,2-dioctadecanoyl-sn-glycerol 3-phosphate → CDP-1,2-dioctadecanoylglycerol + Diphosphate  (cytosol)
   Genes: WP_019879611.1 or WP_083938686.1

35. Phosphatidylserine syntase (n-C18:0) (PSSA180), EC 2.7.8.8
   CDP-1,2-dioctadecanoylglycerol + L-Serine → CMP + H+ + Phosphatidylserine (dioctadecanoyl, n-C18:0)  (cytosol)
   Genes: WP_019879671.1

36. Phosphatidylserine decarboxylase (n-C18:0) (PSD180), EC 4.1.1.65
   H+ + Phosphatidylserine (dioctadecanoyl, n-C18:0) → CO2 + Phosphatidylethanolamine (dioctadecanoyl, n-C18:0)  (cytosol)
   Genes: WP_019879669.1

37. Acyl-(acyl carrier protein):phosphate acyltransferase (C18:1) (ACPPAT181)
   H+ + Cis-octadec-11-enoyl-[acyl-carrier protein] (n-C18:1) + Phosphate → Acyl carrier protein + Octadecanoyl-phosphate (n-C18:1)  (cytosol)
   Genes: WP_019879479.1

38. Acyl-phosphate:glycerol-3-phosphate acyltransferase (C18:1) (APG3PAT181)
   Glycerol 3-phosphate + Octadecanoyl-phosphate (n-C18:1) → 1-octadec-11-enoyl-sn-glycerol 3-phosphate + H+ + Phosphate  (cytosol)
   Genes: WP_019879315.1

39. 1-octadec-7-enoyl-sn-glycerol 3-phosphate O-acyltransferase (n-C18:1) (AGPAT181), EC 2.3.1.51
   1-octadec-11-enoyl-sn-glycerol 3-phosphate + Cis-octadec-11-enoyl-[acyl-carrier protein] (n-C18:1) → Acyl carrier protein + 1,2-dioctadec-11-enoyl-sn-glycerol 3-phosphate  (cytosol)
   Genes: WP_051084555.1

40. CDP-diacylglycerol synthetase (n-C18:1) (DASYN181), EC 2.7.7.41
   CTP + H+ + 1,2-dioctadec-11-enoyl-sn-glycerol 3-phosphate → CDP-1,2-dioctadec-11-enoylglycerol + Diphosphate  (cytosol)
   Genes: WP_019879611.1 or WP_083938686.1

41. Phosphatidylserine syntase (n-C18:1) (PSSA181), EC 2.7.8.8
   CDP-1,2-dioctadec-11-enoylglycerol + L-Serine → CMP + H+ + Phosphatidylserine (dioctadec-11-enoyl, n-C18:1)  (cytosol)
   Genes: WP_019879671.1

42. Phosphatidylserine decarboxylase (n-C18:1) (PSD181), EC 4.1.1.65
   H+ + Phosphatidylserine (dioctadec-11-enoyl, n-C18:1) → CO2 + Phosphatidylethanolamine (dioctadec-11-enoyl, n-C18:1)  (cytosol)
   Genes: WP_019879669.1

43. Diacylglycerol kinase (n-C16:1) (DAGK161)
   1,2-Diacyl-sn-glycerol (dihexadec-9-enoyl, n-C16:1) + ATP → ADP + H+ + 1,2-dihexadec-9-enoyl-sn-glycerol 3-phosphate  (cytosol)

44. Lysophospholipase L2 (2-acylglycerophosphotidate, n-C12:0) (LPLIPAL2A120), EC 3.1.1.5
   2-dodecanoyl-sn-glycerol 3-phosphate + H2O → Dodecanoate (n-C12:0) + Glycerol 3-phosphate + 2 H+  (cytosol)

45. 2-acyl-glycerophospho-glycerol acyltransferase (n-C12:0) (2AGPGAT120)
   2-Acyl-sn-glycero-3-phosphoglycerol (n-C12:0) + ATP + Dodecanoate (n-C12:0) → AMP + Phosphatidylglycerol (didodecanoyl, n-C12:0) + Diphosphate  (cytosol)

46. Glycerol-3-phosphate acyltransferase (C12:0) (G3PAT120), EC 2.3.1.15
   Dodecanoyl-ACP (n-C12:0ACP) + Glycerol 3-phosphate → 1-dodecanoyl-sn-glycerol 3-phosphate + Acyl carrier protein  (cytosol)
   Genes: WP_019879479.1

47. Glycerol-3-phosphate acyltransferase (C14:0) (G3PAT140), EC 2.3.1.15
   Glycerol 3-phosphate + Myristoyl-ACP (n-C14:0ACP) → 1-tetradecanoyl-sn-glycerol 3-phosphate + Acyl carrier protein  (cytosol)
   Genes: WP_019879479.1

48. Glycerol-3-phosphate acyltransferase (C16:0) (G3PAT160), EC 2.3.1.15
   Glycerol 3-phosphate + Palmitoyl-ACP (n-C16:0ACP) → 1-hexadecanoyl-sn-glycerol 3-phosphate + Acyl carrier protein  (cytosol)
   Genes: WP_019879315.1 or WP_019879479.1

49. Glycerol-3-phosphate acyltransferase (C16:1) (G3PAT161), EC 2.3.1.15
   Glycerol 3-phosphate + Cis-hexadec-9-enoyl-[acyl-carrier protein] (n-C16:1) → 1-hexadec-9-enoyl-sn-glycerol 3-phosphate + Acyl carrier protein  (cytosol)
   Genes: WP_019879315.1 or WP_019879479.1

50. Glycerol-3-phosphate acyltransferase (C18:0) (G3PAT180), EC 2.3.1.15
   Glycerol 3-phosphate + Octadecanoyl-ACP (n-C18:0ACP) → 1-octadecanoyl-sn-glycerol 3-phosphate + Acyl carrier protein  (cytosol)
   Genes: WP_019879315.1 or WP_019879479.1

51. Glycerol-3-phosphate acyltransferase (C18:1) (G3PAT181), EC 2.3.1.15
   Glycerol 3-phosphate + Cis-octadec-11-enoyl-[acyl-carrier protein] (n-C18:1) → 1-octadec-11-enoyl-sn-glycerol 3-phosphate + Acyl carrier protein  (cytosol)
   Genes: WP_019879315.1 or WP_019879479.1

52. Glycerol-3-phosphate dehydrogenase (NAD) (G3PD1), EC 1.1.1.94
   Glycerol 3-phosphate + NAD+ ⇌ Dihydroxyacetone phosphate + H+ + NADH  (cytosol)
   Genes: WP_019879316.1

53. Lysophospholipase L2 (2-acylglycerophosphotidate, n-C14:0) (LPLIPAL2A140), EC 3.1.1.5
   2-tetradecanoyl-sn-glycerol 3-phosphate + H2O → Glycerol 3-phosphate + 2 H+ + Tetradecanoate (n-C14:0)  (cytosol)

54. 2-acyl-glycerophospho-glycerol acyltransferase (n-C14:0) (2AGPGAT140)
   2-Acyl-sn-glycero-3-phosphoglycerol (n-C14:0) + ATP + Tetradecanoate (n-C14:0) → AMP + Phosphatidylglycerol (ditetradecanoyl, n-C14:0) + Diphosphate  (cytosol)

55. Lysophospholipase L2 (2-acylglycerophosphotidate, n-C16:0) (LPLIPAL2A160), EC 3.1.1.5
   2-hexadecanoyl-sn-glycerol 3-phosphate + H2O → Glycerol 3-phosphate + 2 H+ + Hexadecanoate (n-C16:0)  (cytosol)

56. 2-acyl-glycerophospho-glycerol acyltransferase (n-C16:0) (2AGPGAT160)
   2-Acyl-sn-glycero-3-phosphoglycerol (n-C16:0) + ATP + Hexadecanoate (n-C16:0) → AMP + Phosphatidylglycerol (dihexadecanoyl, n-C16:0) + Diphosphate  (cytosol)

57. Lysophospholipase L2 (2-acylglycerophosphotidate, n-C16:1) (LPLIPAL2A161)
   2-hexadec-9-enoyl-sn-glycerol 3-phosphate + H2O → Glycerol 3-phosphate + 2 H+ + Hexadecenoate (n-C16:1)  (cytosol)

58. Lysophospholipase L2 (2-acylglycerophosphotidate, n-C18:0) (LPLIPAL2A180), EC 3.1.1.5
   2-octadecanoyl-sn-glycerol 3-phosphate + H2O → Glycerol 3-phosphate + 2 H+ + Octadecanoate (n-C18:0)  (cytosol)

59. 2-acyl-glycerophospho-glycerol acyltransferase (n-C18:0) (2AGPGAT180)
   2-Acyl-sn-glycero-3-phosphoglycerol (n-C18:0) + ATP + Octadecanoate (n-C18:0) → AMP + Phosphatidylglycerol (dioctadecanoyl, n-C18:0) + Diphosphate  (cytosol)

60. Lysophospholipase L2 (2-acylglycerophosphotidate, n-C18:1) (LPLIPAL2A181)
   2-octadec-11-enoyl-sn-glycerol 3-phosphate + H2O → Glycerol 3-phosphate + 2 H+ + Octadecenoate (n-C18:1)  (cytosol)

61. 2-acyl-glycerophospho-glycerol acyltransferase (n-C18:1) (2AGPGAT181)
   2-Acyl-sn-glycero-3-phosphoglycerol (n-C18:1) + ATP + Octadecenoate (n-C18:1) → AMP + Phosphatidylglycerol (dioctadec-11-enoyl, n-C18:1) + Diphosphate  (cytosol)

62. Lysophospholipase L2 (2-acylglycerophosphoethanolamine, n-C14:1) (LPLIPAL2E141)
   2-Acyl-sn-glycero-3-phosphoethanolamine (n-C14:1) + H2O → Sn-Glycero-3-phosphoethanolamine + H+ + Tetradecenoate (n-C14:1)  (cytosol)

63. Glycerophosphodiester phosphodiesterase (Glycerophosphoethanolamine) (GPDDA2), EC 3.1.4.46
   Sn-Glycero-3-phosphoethanolamine + H2O → Ethanolamine + Glycerol 3-phosphate + H+  (cytosol)

64. 2-acyl-glycerophospho-glycerol acyltransferase (n-C14:1) (2AGPGAT141)
   2-Acyl-sn-glycero-3-phosphoglycerol (n-C14:1) + ATP + Tetradecenoate (n-C14:1) → AMP + Phosphatidylglycerol (ditetradec-7-enoyl, n-C14:1) + Diphosphate  (cytosol)

65. Phosphatidate phosphatase (periplasmic, n-C16:1) (PAPA161pp)
   H2O + 1,2-dihexadec-9-enoyl-sn-glycerol 3-phosphate → 1,2-Diacyl-sn-glycerol (dihexadec-9-enoyl, n-C16:1) + Phosphate  (periplasm)

66. Phospholipase A1 (phosphatidate, n-C12:0) (periplasm) (PLIPA1A120pp), EC 3.1.1.32
   H2O + 1,2-didodecanoyl-sn-glycerol 3-phosphate → 2-dodecanoyl-sn-glycerol 3-phosphate + Dodecanoate (n-C12:0)  (periplasm)

67. Phospholipase A1 (phosphatidate, n-C14:0) (periplasm) (PLIPA1A140pp), EC 3.1.1.32
   H2O + 1,2-ditetradecanoyl-sn-glycerol 3-phosphate → 2-tetradecanoyl-sn-glycerol 3-phosphate + Tetradecanoate (n-C14:0)  (periplasm)

68. Phospholipase A1 (phosphatidate, n-C16:0) (periplasm) (PLIPA1A160pp), EC 3.1.1.32
   H2O + 1,2-dihexadecanoyl-sn-glycerol 3-phosphate → 2-hexadecanoyl-sn-glycerol 3-phosphate + Hexadecanoate (n-C16:0)  (periplasm)

69. Phospholipase A1 (phosphatidate, n-C16:1) (periplasm) (PLIPA1A161pp)
   H2O + 1,2-dihexadec-9-enoyl-sn-glycerol 3-phosphate → 2-hexadec-9-enoyl-sn-glycerol 3-phosphate + Hexadecenoate (n-C16:1)  (periplasm)

70. Phospholipase A1 (phosphatidate, n-C18:0) (periplasm) (PLIPA1A180pp), EC 3.1.1.32
   H2O + 1,2-dioctadecanoyl-sn-glycerol 3-phosphate → 2-octadecanoyl-sn-glycerol 3-phosphate + Octadecanoate (n-C18:0)  (periplasm)

71. Phospholipase A1 (phosphatidate, n-C18:1) (periplasm) (PLIPA1A181pp)
   H2O + 1,2-dioctadec-11-enoyl-sn-glycerol 3-phosphate → 2-octadec-11-enoyl-sn-glycerol 3-phosphate + Octadecenoate (n-C18:1)  (periplasm)

72. Phospholipase A1 (phosphatidylethanolamine, n-C14:1) (periplasm) (PLIPA1E141pp)
   H2O + Phosphatidylethanolamine (ditetradec-7-enoyl, n-C14:1) → 2-Acyl-sn-glycero-3-phosphoethanolamine (n-C14:1) + H+ + Tetradecenoate (n-C14:1)  (periplasm)

73. Phospholipase A1 (phosphatidylglycerol, n-C12:0) (periplasm) (PLIPA1G120pp)
   H2O + Phosphatidylglycerol (didodecanoyl, n-C12:0) → 2-Acyl-sn-glycero-3-phosphoglycerol (n-C12:0) + Dodecanoate (n-C12:0) + H+  (periplasm)

74. Phospholipase A1 (phosphatidylglycerol, n-C14:0) (periplasm) (PLIPA1G140pp)
   H2O + Phosphatidylglycerol (ditetradecanoyl, n-C14:0) → 2-Acyl-sn-glycero-3-phosphoglycerol (n-C14:0) + H+ + Tetradecanoate (n-C14:0)  (periplasm)

75. Phospholipase A1 (phosphatidylglycerol, n-C14:1) (periplasm) (PLIPA1G141pp)
   H2O + Phosphatidylglycerol (ditetradec-7-enoyl, n-C14:1) → 2-Acyl-sn-glycero-3-phosphoglycerol (n-C14:1) + H+ + Tetradecenoate (n-C14:1)  (periplasm)

76. Phospholipase A1 (phosphatidylglycerol, n-C16:0) (periplasm) (PLIPA1G160pp)
   H2O + Phosphatidylglycerol (dihexadecanoyl, n-C16:0) → 2-Acyl-sn-glycero-3-phosphoglycerol (n-C16:0) + H+ + Hexadecanoate (n-C16:0)  (periplasm)

77. Phospholipase A1 (phosphatidylglycerol, n-C18:0) (periplasm) (PLIPA1G180pp)
   H2O + Phosphatidylglycerol (dioctadecanoyl, n-C18:0) → 2-Acyl-sn-glycero-3-phosphoglycerol (n-C18:0) + H+ + Octadecanoate (n-C18:0)  (periplasm)

78. Phospholipase A1 (phosphatidylglycerol, n-C18:1) (periplasm) (PLIPA1G181pp)
   H2O + Phosphatidylglycerol (dioctadec-11-enoyl, n-C18:1) → 2-Acyl-sn-glycero-3-phosphoglycerol (n-C18:1) + H+ + Octadecenoate (n-C18:1)  (periplasm)

79. Phospholipase A2 (phosphatidylethanolamine, n-C12:0) (periplasm) (PLIPA2E120pp)
   H2O + Phosphatidylethanolamine (didodecanoyl, n-C12:0) → 1-Acyl-sn-glycero-3-phosphoethanolamine (n-C12:0) + Dodecanoate (n-C12:0) + H+  (periplasm)

80. Lysophospholipase L1 (2-acylglycerophosphoethanolamine, n-C12:0) (periplasm) (LPLIPAL1E120pp)
   1-Acyl-sn-glycero-3-phosphoethanolamine (n-C12:0) + H2O → Dodecanoate (n-C12:0) + Sn-Glycero-3-phosphoethanolamine + H+  (periplasm)

81. Phospholipase A2 (phosphatidylethanolamine, n-C14:0) (periplasm) (PLIPA2E140pp)
   H2O + Phosphatidylethanolamine (ditetradecanoyl, n-C14:0) → 1-Acyl-sn-glycero-3-phosphoethanolamine (n-C14:0) + H+ + Tetradecanoate (n-C14:0)  (periplasm)

82. Lysophospholipase L1 (2-acylglycerophosphoethanolamine, n-C14:0) (periplasm) (LPLIPAL1E140pp)
   1-Acyl-sn-glycero-3-phosphoethanolamine (n-C14:0) + H2O → Sn-Glycero-3-phosphoethanolamine + H+ + Tetradecanoate (n-C14:0)  (periplasm)

83. Phospholipase A2 (phosphatidylethanolamine, n-C16:0) (periplasm) (PLIPA2E160pp)
   H2O + Phosphatidylethanolamine (dihexadecanoyl, n-C16:0) → 1-Acyl-sn-glycero-3-phosphoethanolamine (n-C16:0) + H+ + Hexadecanoate (n-C16:0)  (periplasm)

84. Lysophospholipase L1 (2-acylglycerophosphoethanolamine, n-C16:0) (periplasm) (LPLIPAL1E160pp)
   1-Acyl-sn-glycero-3-phosphoethanolamine (n-C16:0) + H2O → Sn-Glycero-3-phosphoethanolamine + H+ + Hexadecanoate (n-C16:0)  (periplasm)

85. Phospholipase A2 (phosphatidylethanolamine, n-C18:0) (periplasm) (PLIPA2E180pp)
   H2O + Phosphatidylethanolamine (dioctadecanoyl, n-C18:0) → 1-Acyl-sn-glycero-3-phosphoethanolamine (n-C18:0) + H+ + Octadecanoate (n-C18:0)  (periplasm)

86. Lysophospholipase L1 (2-acylglycerophosphoethanolamine, n-C18:0) (periplasm) (LPLIPAL1E180pp)
   1-Acyl-sn-glycero-3-phosphoethanolamine (n-C18:0) + H2O → Sn-Glycero-3-phosphoethanolamine + H+ + Octadecanoate (n-C18:0)  (periplasm)

87. Phospholipase A2 (phosphatidylethanolamine, n-C18:1) (periplasm) (PLIPA2E181pp)
   H2O + Phosphatidylethanolamine (dioctadec-11-enoyl, n-C18:1) → 1-Acyl-sn-glycero-3-phosphoethanolamine (n-C18:1) + H+ + Octadecenoate (n-C18:1)  (periplasm)

88. Lysophospholipase L1 (2-acylglycerophosphoethanolamine, n-C18:1) (periplasm) (LPLIPAL1E181pp)
   1-Acyl-sn-glycero-3-phosphoethanolamine (n-C18:1) + H2O → Sn-Glycero-3-phosphoethanolamine + H+ + Octadecenoate (n-C18:1)  (periplasm)